sulfite oxidation IV

Organism: Panicum virgatum
Source: SwitchgrassCyc enzyme list, placed on PMN pathways by enzyme name (computationally predicted pathway/genome database)

Reaction steps:
1. sulfite + dioxygen + H2O => hydrogen peroxide + sulfate (EC 1.8.3.1; SULFITE-OXIDASE-RXN)
   enzyme: sulfite oxidase, encoded by Pavir.6NG324400, Pavir.1NG461014, Pavir.3NG213500, Pavir.6KG378900, Pavir.3KG401400

Genes (5): Pavir.6NG324400, Pavir.1NG461014, Pavir.3NG213500, Pavir.6KG378900, Pavir.3KG401400

Identifier: PWY-5326
Pathway class: Sulfite Oxidation
Evidence in the reference record: computational

Summary (from the reference record of this pathway):
General background: Sulfite is generated endogenously by the metabolism of sulfur-containing amino acids such as methionine and cysteine. In addition, sulfite is formed from sulfur dioxide, an environmental pollutant, and is provided exogenously, either as a constituent of certain fruits, or as a preservative in dried fruits, vegetables and wine [PMID 8586770] [PMID 16407262]. Sulfite in excess will cause damage to the organism, by breaking disulfide bridges (sulfitolysis), forming metabolic inhibitors such as hydroxysulfonates and interfere with the availability of essential cations required for nutrition. About the pathway: Sulfite oxidation is different in plants and animals. In vertebrates the role of sulfite oxidation lays in the detoxification of sulfite derived from the decomposition of sulfur-containing amino acids. Plants assimilate sulfur by reducing sulfate via sulfite to sulfide to form cysteine. One major point is the different location of sulfite oxidase (SO). The enzyme is found in vertebrates in the mitochondria whereas the plant SO has been localized to the peroxisome [PMID 15653809]. Sulfite oxidation constitutes a converse pathway to sulfate assimilation which has been found in chloroplasts. Therefore, peroxisomal sulfite detoxification solves the problem of having two counteracting pathways in the same cell compartment [PMID 16307306]. In contrast to its animal counterpart SO lacks the heme domain, hence being the only known Mo enzyme that possesses no other redox-active centers [PMID 11598126]. It has been demonstrated that the reaction catalyzed by sulfite oxidase involves the conversion of molecular oxygen into hydrogen peroxide [PMID 16407262]. While sulfite produced during the process of sulfate assimilation is fast converted into sulfide, SO has been discussed to serve as 'safety valve' to detoxify increased levels of sulfite [PMID 16307306] which would be harmful to plants. Under such conditions (high sulfite concentration) the catalase in the peroxisomes is inhibited and excess hydrogen peroxide adds sulfite oxidizing capacities in a non-enzymatically way, hence both enzymatic and non-enzymatic steps are involved in the sulfite oxidation in plants [PMID 16407262].
